Organism: Streptosporangium minutum. Proteins placed by automatic annotation (unreviewed entries).

Sub-pathway: 2-oxobutanoate from pyruvate
Step 1 of 3: (R)-citramalate synthase (EC 2.3.3.21). Genes: CA984_41860 (A0A243QHQ2)
  pyruvate + acetyl-CoA + H2O = (3R)-citramalate + CoA + H(+) [RHEA:19045]

Sub-pathway: L-isoleucine from 2-oxobutanoate
Step 1 of 4: acetolactate synthase (EC 2.2.1.6). Genes: CA984_23785 (A0A2C9ZLP9), CA984_23780 (A0A2C9ZM70)
  2 pyruvate + H(+) = (2S)-2-acetolactate + CO2 [RHEA:25249]
Step 2 of 4: ketol-acid reductoisomerase (NADP(+)) (EC 1.1.1.86); ketol-acid reductoisomerase [NAD(P)(+)] (EC 1.1.1.383). Genes: ilvC (CA984_23790, A0A2C9ZLQ1)
  (2R)-2,3-dihydroxy-3-methylbutanoate + NADP(+) = (2S)-2-acetolactate + NADPH + H(+) [RHEA:22068]
  (2R,3R)-2,3-dihydroxy-3-methylpentanoate + NADP(+) = (S)-2-ethyl-2-hydroxy-3-oxobutanoate + NADPH + H(+) [RHEA:13493]
Step 3 of 4: dihydroxy-acid dehydratase (EC 4.2.1.9). Genes: ilvD (CA984_27690, A0A243RE94)
  (2R)-2,3-dihydroxy-3-methylbutanoate = 3-methyl-2-oxobutanoate + H2O [RHEA:24809]
  (2R,3R)-2,3-dihydroxy-3-methylpentanoate = (S)-3-methyl-2-oxopentanoate + H2O [RHEA:27694]
Step 4 of 4: branched-chain-amino-acid transaminase (EC 2.6.1.42). Genes: CA984_41875 (A0A243QGV8)
  L-isoleucine + 2-oxoglutarate = (S)-3-methyl-2-oxopentanoate + L-glutamate [RHEA:24801]
  L-valine + 2-oxoglutarate = 3-methyl-2-oxobutanoate + L-glutamate [RHEA:24813]
  L-leucine + 2-oxoglutarate = 4-methyl-2-oxopentanoate + L-glutamate [RHEA:18321]
Step 4 of 4: branched-chain-amino-acid transaminase (EC 2.6.1.42). Genes: ilvE (CA984_07265, A0A243RTV3)
  L-valine + 2-oxoglutarate = 3-methyl-2-oxobutanoate + L-glutamate [RHEA:24813]
  L-leucine + 2-oxoglutarate = 4-methyl-2-oxopentanoate + L-glutamate [RHEA:18321]
  L-isoleucine + 2-oxoglutarate = (S)-3-methyl-2-oxopentanoate + L-glutamate [RHEA:24801]

Pathway: L-isoleucine biosynthesis (amino-acid biosynthesis) in Streptosporangium minutum.
